One subsystem of EMBL GEMs Rhodococcus triatomae DSM 44892, a genome-scale metabolic model of Rhodococcus triatomae DSM 44892: 19 reactions and 16 genes.
The model file names no subsystems; reactions are grouped by the subsystem or pathway that their identifiers have in BiGG, VMH, KEGG or MetaCyc, so a group may be only a fragment of its pathway.

reaction | equation | compartment | EC | gene rule | PMID
Homoserine O trans acetylase | Acetyl-CoA + L-Homoserine ⇌ CoA + O Acetyl L homoserine | cytosol | 2.3.1.31 | WP_072736588.1 or WP_072740232.1 | -
O acetylhomoserine  thiol  lyase | Hydrogen sulfide + O Acetyl L homoserine → Acetate + H+ + L-Homocysteine | cytosol | 2.5.1.49 | - | -
Adenosylhomocysteinase | S-Adenosyl-L-homocysteine + H2O ⇌ Adenosine + L-Homocysteine | cytosol | 3.3.1.1 | WP_072736513.1 | -
Cystathionine beta synthase | L-Homocysteine + L-Serine → L-Cystathionine + H2O | cytosol | 4.2.1.22 | WP_072737919.1 | -
Cystathionine g lyase | L-Cystathionine + H2O → 2-Oxobutanoate + L-Cysteine + Ammonium | cytosol | 4.4.1.1 | WP_072740278.1 | -
O-succinylhomoserine lyase (L-cysteine) | L-Cysteine + O-Succinyl-L-homoserine → L-Cystathionine + H+ + Succinate | cytosol | 2.5.1.48 | WP_072740278.1 or (WP_072737917.1 and WP_083343225.1) | -
Cystathionine b-lyase | L-Cystathionine + H2O → L-Homocysteine + Ammonium + Pyruvate | cytosol | 4.4.1.8 | WP_072736587.1 or WP_072740278.1 | -
Homocysteine S-methyltransferase | S-Adenosyl-L-methionine + L-Homocysteine → S-Adenosyl-L-homocysteine + H+ + L-Methionine | cytosol | 2.1.1.10 | WP_072738430.1 | -
Cytosine 5 methyltransferase | S-Adenosyl-L-methionine + Cytosine ⇌ S-Adenosyl-L-homocysteine + H+ + 5-Methylcytosine | cytosol | 2.1.1.37 | - | -
Methionine adenosyltransferase | ATP + H2O + L-Methionine → S-Adenosyl-L-methionine + Phosphate + Diphosphate | cytosol | 2.5.1.6 | WP_072738176.1 | -
Methionine g lyase | H2O + L-Methionine → 2-Oxobutanoate + Ammonium + Methanethiol | cytosol | 4.4.1.11 | WP_072740278.1 | -
Methionine oxidation (spontaneous) | Hydrogen peroxide + L-Methionine → H2O + L-Methionine Sulfoxide | cytosol | - | none (spontaneous) | -
L-methionine-S-oxide reductase | L-Methionine Sulfoxide + Reduced thioredoxin → H2O + L-Methionine + Oxidized thioredoxin | cytosol | 1.8.4.14 | (WP_072737482.1 and WP_072739177.1) or (WP_072737482.1 and WP_072739695.1) or (WP_072737482.1 and WP_072739963.1) | -
Methionine oxidation 2 (spontaneous) | Hydrogen peroxide + L-Methionine → H2O + L-methionine-R-sulfoxide | cytosol | - | none (spontaneous) | -
L-methionine-R-sulfoxide reductase | L-methionine-R-sulfoxide + Reduced thioredoxin → H2O + L-Methionine + Oxidized thioredoxin | cytosol | 1.8.4.14 | WP_072738114.1 | -
Methionine synthase | 5-Methyltetrahydrofolate + L-Homocysteine → H+ + L-Methionine + 5,6,7,8-Tetrahydrofolate | cytosol | 2.1.1.13 | WP_072739067.1 | -
Homoserine O-succinyltransferase | L-Homoserine + Succinyl-CoA → CoA + O-Succinyl-L-homoserine | cytosol | 2.3.1.46 | - | -
O-succinylhomoserine lyase (H2S) | Hydrogen sulfide + O-Succinyl-L-homoserine → H+ + L-Homocysteine + Succinate | cytosol | 2.5.1.48 | WP_072740278.1 | -
O succinylhomoserine lyase  elimination   reversible | H2O + O-Succinyl-L-homoserine → 2-Oxobutanoate + H+ + Ammonium + Succinate | cytosol | 4.2.99.9 | WP_072740278.1 or (WP_072737917.1 and WP_083343225.1) | -

Genes: WP_072736513.1, WP_072740278.1, WP_072736587.1, WP_072737919.1, WP_072738430.1, WP_072736588.1, WP_072740232.1, WP_072738176.1, WP_072739067.1, WP_072737482.1, WP_072739177.1, WP_072739695.1, WP_072739963.1, WP_072738114.1, WP_072737917.1, WP_083343225.1

Subsystem: Methionine Metabolism